DUMP biosynthesis in Parabacteroides gordonii MS-1 = DSM 23371

Class: Pyrimidine metabolism. Proteins placed by automatic annotation (unreviewed entries).

Sub-pathway: dUMP from dCTP (dUTP route)
Step 2 of 2: dUTP diphosphatase (EC 3.6.1.23). Genes: dut (HMPREF1536_02105, A0A0F5JHZ9)
  dUTP + H2O = dUMP + diphosphate + H(+) [RHEA:10248]
